Glycerol degradation via glycerol kinase pathway in Simonsiella muelleri ATCC 29453

Class: Polyol metabolism. Proteins placed by automatic annotation (unreviewed entries).

Sub-pathway: sn-glycerol 3-phosphate from glycerol
Step 1 of 1: glycerol kinase (EC 2.7.1.30). Genes: glpK (HMPREF9021_01042, V9H8R6)
  glycerol + ATP = sn-glycerol 3-phosphate + ADP + H(+) [RHEA:21644]
